(S)-allantoin degradation in Niallia endozanthoxylica

Class: Nitrogen metabolism. Proteins placed by automatic annotation (unreviewed entries).

Sub-pathway: allantoate from (S)-allantoin
Step 1 of 1: allantoinase (EC 3.5.2.5). Genes: allB (F4V44_04780, A0A5J5I0D6)
  (S)-allantoin + H2O = allantoate + H(+) [RHEA:17029]
